Fatty acid biosynthesis in Epilithonimonas hispanica

Class: Lipid metabolism. Proteins placed by automatic annotation (unreviewed entries).

Member: enoyl-[acyl-carrier-protein] reductase (NADH) (EC 1.3.1.9); trans-2-enoyl-CoA reductase (NAD(+)) (EC 1.3.1.44). Genes: fabV (DRF58_01465, A0A3D9D4W9)
  a 2,3-saturated acyl-[ACP] + NAD(+) = a (2E)-enoyl-[ACP] + NADH + H(+) [RHEA:10240]
  a 2,3-saturated acyl-CoA + NAD(+) = a (2E)-enoyl-CoA + NADH + H(+) [RHEA:18177]
Member: beta-ketoacyl-[acyl-carrier-protein] synthase III (EC 2.3.1.180). Genes: fabH (DRF58_11720, A0A3D9CVT5)
  malonyl-[ACP] + acetyl-CoA + H(+) = 3-oxobutanoyl-[ACP] + CO2 + CoA [RHEA:12080]
Member: 3-oxoacyl-[acyl-carrier-protein] reductase (EC 1.1.1.100). Genes: fabG (DRF58_03125, A0A3D9D2P8)
  a (3R)-hydroxyacyl-[ACP] + NADP(+) = a 3-oxoacyl-[ACP] + NADPH + H(+) [RHEA:17397]
Member: beta-ketoacyl-[acyl-carrier-protein] synthase I (EC 2.3.1.41); beta-ketoacyl-[acyl-carrier-protein] synthase II (EC 2.3.1.179). Genes: fabF (DRF58_02895, A0A3D9D3P0)
  a fatty acyl-[ACP] + malonyl-[ACP] + H(+) = a 3-oxoacyl-[ACP] + holo-[ACP] + CO2 [RHEA:22836]
  (9Z)-hexadecenoyl-[ACP] + malonyl-[ACP] + H(+) = 3-oxo-(11Z)-octadecenoyl-[ACP] + holo-[ACP] + CO2 [RHEA:55040]
Other members. Genes: acpP (DRF58_07290, A0A3D9CZC9), DRF58_03750 (A0A3D9D291), acpP (DRF58_02890, A0A3D9D3H5)
